A KEGG organism pathway
Organism: Affinirhizobium gouqiense SSA5.23
Genes are placed on KEGG's reference pathway by orthology. The organism may not use every step.
Only part of this genome's gene assignments is listed here.

Reactions:
* gamma-L-Glutamyl-L-cysteine => Glutathione. ATP + gamma-L-Glutamyl-L-cysteine + Glycine <=> ADP + Orthophosphate + Glutathione (R00497, EC 6.3.2.3). Catalysed by glutathione synthase: gshB (QTJ18_23290).
* NADPH + Glutathione disulfide => NADP+ + Glutathione. 2 Glutathione + NADP+ <=> Glutathione disulfide + NADPH + H+ (R00115, EC 1.8.1.7). Catalysed by glutathione reductase (NADPH): gor (QTJ18_13890).
* NADP+ => NADPH. 6-Phospho-D-gluconate + NADP+ <=> D-Ribulose 5-phosphate + CO2 + NADPH + H+ (R01528, EC 1.1.1.44). Catalysed by 6-phosphogluconate dehydrogenase: gndA (QTJ18_14800).
* L-Ornithine => Putrescine. L-Ornithine <=> Putrescine + CO2 (R00670, EC 4.1.1.17). Catalysed by ornithine decarboxylase: odc2 (QTJ18_18375).

The pathway described above: Glutathione metabolism - Affinirhizobium gouqiense SSA5.23
KEGG pathway agou00480
Class: Metabolism > Metabolism of other amino acids
